Organism: Triticum aestivum
Source: MapMan bin assignment (PLAZA 5.0)

PLP-dependent serine racemase (3):
LOC123190110, LOC123046374, LOC123049764

PLP-independent racemase (13):
- LOC123061046 (uncharacterized isomerase BH0283)
- LOC123061052 (uncharacterized isomerase BH0283)
- LOC123061054 (uncharacterized isomerase BH0283)
- LOC123065331 (uncharacterized isomerase BH0283)
- LOC123065332 (uncharacterized isomerase BH0283)
- LOC123069637 (uncharacterized isomerase BH0283)
- LOC123074451 (uncharacterized isomerase BH0283)
- LOC123078119 (uncharacterized isomerase BH0283)
- LOC123078120 (uncharacterized isomerase BH0283)
- LOC123078125 (uncharacterized isomerase BH0283)
- LOC123098883 (uncharacterized isomerase BH0283-like)
- LOC123168291 (uncharacterized isomerase BH0283)
- TraesCS3A03G0438400

MapMan bin: Amino acid metabolism > amino acid racemization
Identifier: 4.3
Parent bin: Amino acid metabolism
Child terms with annotated genes: Amino acid metabolism > amino acid racemization > PLP-dependent serine racemase (3); Amino acid metabolism > amino acid racemization > PLP-independent amino acid racemase (13)
